Galactose metabolism in Corythaixoides concolor

Class: Carbohydrate metabolism. Proteins placed by automatic annotation (unreviewed entries).

Member: aldose 1-epimerase (EC 5.1.3.3). Genes: Galm (CORCON_R08412, A0A7L0FN57)
  alpha-D-glucose = beta-D-glucose [RHEA:10264]
  alpha-D-galactose = beta-D-galactose [RHEA:28675]
Member: UDP-glucose--hexose-1-phosphate uridylyltransferase (EC 2.7.7.12). Genes: Galt (CORCON_R07361, A0A7L0G0J6)
  alpha-D-galactose 1-phosphate + UDP-alpha-D-glucose = alpha-D-glucose 1-phosphate + UDP-alpha-D-galactose [RHEA:13989]
Member: UDP-glucose 4-epimerase (EC 5.1.3.2); UDP-N-acetylglucosamine 4-epimerase (EC 5.1.3.7). Genes: Gale (CORCON_R07514, A0A7L0F0H7)
  UDP-alpha-D-glucose = UDP-alpha-D-galactose [RHEA:22168]
  UDP-N-acetyl-alpha-D-glucosamine = UDP-N-acetyl-alpha-D-galactosamine [RHEA:20517]
